# Lipid metabolism > glycerolipid biosynthesis > diacylglycerol

Organism: Physcomitrium patens
Source: MapMan bin assignment (PLAZA 5.0)

Lipid metabolism > glycerolipid biosynthesis > diacylglycerol > phosphatidate phosphatase (LPP-alpha) (6):
LOC112275523, LOC112293204, LOC112276485, LOC112287216, LOC112275544, LOC112275804

Lipid metabolism > glycerolipid biosynthesis > diacylglycerol > phosphatidate phosphatase (LPP-beta) (4):
- LOC112274749 (putative lipid phosphate phosphatase beta)
- LOC112276716 (putative lipid phosphate phosphatase beta)
- LOC112288683 (uncharacterized LOC112288683)
- LOC112295809 (uncharacterized LOC112295809)

Lipid metabolism > glycerolipid biosynthesis > diacylglycerol > phosphatidate phosphatase (LPP-gamma) (2):
LOC112282411, LOC112293688

Identifier: 5.2.2
Parent bin: Lipid metabolism > glycerolipid biosynthesis
Child terms with annotated genes: Lipid metabolism > glycerolipid biosynthesis > diacylglycerol > phosphatidate phosphatase (LPP-alpha) (6); Lipid metabolism > glycerolipid biosynthesis > diacylglycerol > phosphatidate phosphatase (LPP-beta) (4); Lipid metabolism > glycerolipid biosynthesis > diacylglycerol > phosphatidate phosphatase (LPP-gamma) (2)
